Serine biosynthesis in Rothia dentocariosa ATCC 17931

Genome GCF_000164695.2 (Actinomycetota); 2 of 4 orthologous groups present.

- SerA, Phosphoglycerate dehydrogenase (COG0111; EC 1.1.1.95): HMPREF0733_RS05620 (WP_013398416.1, 317 aa)
  (2R)-3-phosphoglycerate + NAD(+) = 3-phosphooxypyruvate + NADH + H(+)
- GlyA, Glycine/serine hydroxymethyltransferase (COG0112; EC 2.1.2.1): HMPREF0733_RS06400 (WP_041321696.1, 426 aa)
  (6R)-5,10-methylene-5,6,7,8-tetrahydrofolate + glycine + H2O = (6S)-5,6,7,8-tetrahydrofolate + L-serine
Not found in this genome: SerC (COG1932), SerB (COG0560)
